Leucopelargonidin and leucocyanidin biosynthesis

Organism: Oryza barthii
Source: Plant Reactome R-OBA-1119415

Inferred computationally, by protein orthology, from the curated rice pathway; names of forms and residue numbers follow that pathway's proteins.

Parent pathway: Secondary metabolism

Steps (the source gives no order):

Step 1: dihydrokaempferol + NADPH + H+ + O2 -> dihydroquercetin + NADP+ + H2O
Inputs: dihydrokaempferol + NADPH + H+ + O2
Outputs: dihydroquercetin + NADP+ + H2O
Takes place in: cytosol
Catalyst: flavonoid-3-hydroxylase, flavonoid 3'-monooxygenase activity (EC 1.14.14.82)
Where:
  dihydroquercetin = (+)-taxifolin
  flavonoid-3-hydroxylase = any of OBART10G05550, OBART10G05570

Step 2: eriodictyol+O2+alpha-ketoglutarate->dihydroquercetin+CO2+succinate
Inputs: eriodictyol + O2 + 2OG
Outputs: dihydroquercetin + CO2 + SUCCA
Takes place in: cytosol
Catalyst: OBART04G28440, flavanone 3-dioxygenase activity (EC 1.14.11.9)
Where:
  2OG = 2-oxoglutarate(2-)
  SUCCA = succinate(2-)

Participating genes (3): OBART04G28440, OBART10G05550, OBART10G05570